Iron-sulfur cluster biosynthesis in Psychrobacter frigidicola

Class: Cofactor biosynthesis. Proteins placed by automatic annotation (unreviewed entries).

Member: cysteine desulfurase (EC 2.8.1.7). Genes: iscS (ES754_04510, A0A5C7ABH3)
  (sulfur carrier)-H + L-cysteine = (sulfur carrier)-SH + L-alanine [RHEA:43892]
